Pyruvate metabolism - Acidihalobacter ferrooxydans
KEGG pathway afy00620
Organism: Acidihalobacter ferrooxydans (Prokaryotes > Bacteria > other Gammaproteobacteria > Acidihalobacter)
Genes are placed on KEGG's reference pathway by orthology. The organism may not use every step.
Class: Metabolism > Carbohydrate metabolism

## Pyruvate oxidation, pyruvate => acetyl-CoA (module M00307, complete in this genome)
1) Pyruvate + Thiamin diphosphate => 2-(alpha-Hydroxyethyl)thiamine diphosphate. Pyruvate + Thiamin diphosphate <=> 2-(alpha-Hydroxyethyl)thiamine diphosphate + CO2 (R00014, EC 1.2.4.1). Catalysed by pyruvate dehydrogenase E1 component subunit alpha: BW247_04535; pyruvate dehydrogenase E1 component subunit beta: BW247_04530; pyruvate dehydrogenase E1 component: BW247_12490.
2) 2-(alpha-Hydroxyethyl)thiamine diphosphate + Enzyme N6-(lipoyl)lysine <=> [Dihydrolipoyllysine-residue acetyltransferase] S-acetyldihydrolipoyllysine + Thiamin diphosphate (R03270, EC 1.2.4.1). Catalysed by pyruvate dehydrogenase E1 component subunit alpha: BW247_04535; pyruvate dehydrogenase E1 component subunit beta: BW247_04530; pyruvate dehydrogenase E1 component: BW247_12490.
3) [Dihydrolipoyllysine-residue acetyltransferase] S-acetyldihydrolipoyllysine <=> Acetyl-CoA + Enzyme N6-(dihydrolipoyl)lysine. Acetyl-CoA + Enzyme N6-(dihydrolipoyl)lysine <=> CoA + [Dihydrolipoyllysine-residue acetyltransferase] S-acetyldihydrolipoyllysine (R02569, EC 2.3.1.12). Catalysed by pyruvate dehydrogenase E2 component (dihydrolipoyllysine-residue acetyltransferase): BW247_04525, BW247_12485.
- Alternative to steps 1-3: Pyruvate => Acetyl-CoA. Pyruvate + CoA + NAD+ <=> Acetyl-CoA + CO2 + NADH + H+ (R00209, EC 1.2.1.104). Catalysed by pyruvate dehydrogenase E1 component subunit alpha: BW247_04535; pyruvate dehydrogenase E1 component subunit beta: BW247_04530; pyruvate dehydrogenase E1 component: BW247_12490; dihydrolipoyl dehydrogenase: BW247_04555, BW247_12480, BW247_13200, BW247_14855, BW247_15640; pyruvate dehydrogenase E2 component (dihydrolipoyllysine-residue acetyltransferase): BW247_04525, BW247_12485.
4) Enzyme N6-(dihydrolipoyl)lysine <=> Enzyme N6-(lipoyl)lysine. Enzyme N6-(dihydrolipoyl)lysine + NAD+ <=> Enzyme N6-(lipoyl)lysine + NADH + H+ (R07618, EC 1.8.1.4). Catalysed by dihydrolipoyl dehydrogenase: BW247_04555, BW247_12480, BW247_13200, BW247_14855, BW247_15640.

## Phosphate acetyltransferase-acetate kinase pathway, acetyl-CoA => acetate (module M00579, complete in this genome)
1) Acetyl-CoA <=> Acetyl phosphate. Acetyl-CoA + Orthophosphate <=> CoA + Acetyl phosphate (R00230, EC 2.3.1.8). Catalysed by phosphate acetyltransferase: BW247_00535.
2) Acetyl phosphate <=> Acetate. ATP + Acetate <=> ADP + Acetyl phosphate (R00315, EC 2.7.2.1). Catalysed by acetate kinase: BW247_00530.

## CAM (Crassulacean acid metabolism), dark (module M00168, complete in this genome)
1) Phosphoenolpyruvate + CO2 => Oxaloacetate. Orthophosphate + Oxaloacetate <=> H2O + Phosphoenolpyruvate + CO2 (R00345, EC 4.1.1.31). Catalysed by phosphoenolpyruvate carboxylase: BW247_02420.
2) Oxaloacetate <=> (S)-Malate. (S)-Malate + NAD+ <=> Oxaloacetate + NADH + H+ (R00342, EC 1.1.1.37). Catalysed by malate dehydrogenase: BW247_11745, BW247_14840.

## Further reactions
- (S)-Malate <=> Pyruvate + CO2. (S)-Malate + NADP+ <=> Pyruvate + CO2 + NADPH + H+ (R00216, EC 1.1.1.40). Catalysed by malate dehydrogenase (oxaloacetate-decarboxylating)(NADP+): BW247_09950, BW247_11740.
- Pyruvate <=> Phosphoenolpyruvate. ATP + Pyruvate + H2O <=> AMP + Phosphoenolpyruvate + Orthophosphate (R00199, EC 2.7.9.2). Catalysed by pyruvate, water dikinase: BW247_11645.
- Phosphoenolpyruvate => Pyruvate. ATP + Pyruvate <=> ADP + Phosphoenolpyruvate (R00200, EC 2.7.1.40). Catalysed by pyruvate kinase: BW247_03820, BW247_15195.
- Acetyl phosphate => Acetate. Acetyl phosphate + H2O <=> Acetate + Orthophosphate (R00317, EC 3.6.1.7). Catalysed by acylphosphatase: BW247_13140.
- Acetate <=> Acetyl adenylate. ATP + Acetate <=> Diphosphate + Acetyl adenylate (R00316, EC 6.2.1.1). Catalysed by acetyl-CoA synthetase: BW247_03595.
- Acetyl adenylate <=> Acetyl-CoA. Acetyl adenylate + CoA <=> AMP + Acetyl-CoA (R00236, EC 6.2.1.1). Catalysed by acetyl-CoA synthetase: BW247_03595.
- Pyruvate => Oxaloacetate. ATP + Pyruvate + HCO3- <=> ADP + Orthophosphate + Oxaloacetate (R00344, EC 6.4.1.1). Catalysed by pyruvate carboxylase subunit A: BW247_05755; pyruvate carboxylase subunit B: BW247_05750.
- Pyruvate => Acetate. Pyruvate + Ubiquinone + H2O <=> Acetate + Ubiquinol + CO2 (R03145, EC 1.2.5.1). Catalysed by pyruvate dehydrogenase (quinone): BW247_11170.
- Acetyl-CoA => Malonyl-CoA. ATP + Acetyl-CoA + HCO3- <=> ADP + Orthophosphate + Malonyl-CoA (R00742, EC 6.4.1.2). Catalysed by acetyl-CoA carboxylase, biotin carboxylase subunit: BW247_13850; acetyl-CoA carboxylase carboxyl transferase subunit alpha: BW247_09525; acetyl-CoA carboxylase carboxyl transferase subunit beta: BW247_07460; acetyl-CoA carboxylase biotin carboxyl carrier protein: BW247_13845.
- Acetyl-CoA => alpha-Isopropylmalate. alpha-Isopropylmalate + CoA <=> Acetyl-CoA + 3-Methyl-2-oxobutanoic acid + H2O (R01213, EC 2.3.3.13). Catalysed by 2-isopropylmalate synthase: BW247_02350, BW247_06250.
- Phosphoenolpyruvate => Pyruvate. Nucleoside triphosphate + Pyruvate <=> NDP + Phosphoenolpyruvate (R02320, EC 2.7.1.40). Catalysed by pyruvate kinase: BW247_03820, BW247_15195.
- (S)-Malate <=> Fumarate. (S)-Malate <=> Fumarate + H2O (R01082, EC 4.2.1.2). Catalysed by fumarate hydratase, class II: aspA (BW247_03910).
- Ethanol <=> Acetaldehyde. Ethanol + NADP+ <=> Acetaldehyde + NADPH + H+ (R00746, EC 1.1.1.2). Catalysed by alcohol dehydrogenase (NADP+): BW247_01765.
- Acetaldehyde <=> Acetate. Acetaldehyde + NADP+ + H2O <=> Acetate + NADPH + H+ (R00711, EC 1.2.1.-). Catalysed by aldehyde dehydrogenase: BW247_09275.
- Ethanol <=> Acetaldehyde. Ethanol + NAD+ <=> Acetaldehyde + NADH + H+ (R00754, EC 1.1.1.1). Catalysed by S-(hydroxymethyl)glutathione dehydrogenase / alcohol dehydrogenase: BW247_08305.
- (R)-S-Lactoylglutathione <=> Methylglyoxal. (R)-S-Lactoylglutathione <=> Glutathione + Methylglyoxal (R02530, EC 4.4.1.5). Catalysed by lactoylglutathione lyase: BW247_13475.

## Other genes on the map
- BW247_15000: hydrolase [K29029; EC 5.3.2.2]

## Compounds on the reference map, across all species
Pyruvate; Acetyl-CoA; Acetate; Oxaloacetate; Succinate; Formate; Thiamin diphosphate; Phosphoenolpyruvate; Malonyl-CoA; Acetaldehyde; Fumarate; (S)-Malate; (S)-Lactate; Acetyl phosphate; (R)-Lactate; Acetoacetyl-CoA; (S)-Lactaldehyde; Ethanol; Methylglyoxal; (R)-Lactaldehyde; (R)-2-Hydroxybutane-1,2,4-tricarboxylate; (R)-2-Ethylmalate; alpha-Isopropylmalate; Acetylenedicarboxylate; (R)-S-Lactoylglutathione; 2-Hydroxyethylenedicarboxylate; 2-(alpha-Hydroxyethyl)thiamine diphosphate; Acetyl adenylate; 2-Propylmalate; Enzyme N6-(lipoyl)lysine; Enzyme N6-(dihydrolipoyl)lysine; [Dihydrolipoyllysine-residue acetyltransferase] S-acetyldihydrolipoyllysine

## Modules complete in this genome
- Phosphate acetyltransferase-acetate kinase pathway, acetyl-CoA => acetate (M00579)
- CAM (Crassulacean acid metabolism), dark (M00168)
- Pyruvate oxidation, pyruvate => acetyl-CoA (M00307)

## Related pathways
- Glycolysis / Gluconeogenesis; Citrate cycle (TCA cycle); Fatty acid biosynthesis; Alanine, aspartate and glutamate metabolism; Glycine, serine and threonine metabolism; Valine, leucine and isoleucine biosynthesis; Lysine biosynthesis; Glyoxylate and dicarboxylate metabolism; Propanoate metabolism; Butanoate metabolism; Nicotinate and nicotinamide metabolism
